A KEGG organism pathway
Organism: Thalassococcus sp. S3 (Prokaryotes > Bacteria > Alphaproteobacteria > Thalassococcus)
Genes are placed on KEGG's reference pathway by orthology. The organism may not use every step.

[Reactions]
- L-Aspartate => 4-Phospho-L-aspartate. ATP + L-Aspartate <=> ADP + 4-Phospho-L-aspartate (R00480, EC 2.7.2.4). Catalysed by aspartate kinase: CFI11_01515, CFI11_17085.
- Sulfate => Adenylyl sulfate. ATP + Sulfate <=> Diphosphate + Adenylyl sulfate (R00529, EC 2.7.7.4). Catalysed by sulfate adenylyltransferase: CFI11_06790.
- Pyruvate + L-Aspartate 4-semialdehyde => (2S,4S)-4-Hydroxy-2,3,4,5-tetrahydrodipicolinate. L-Aspartate 4-semialdehyde + Pyruvate <=> (2S,4S)-4-Hydroxy-2,3,4,5-tetrahydrodipicolinate + H2O (R10147, EC 4.3.3.7). Catalysed by 4-hydroxy-tetrahydrodipicolinate synthase: CFI11_03695, CFI11_18040.
- (2S,4S)-4-Hydroxy-2,3,4,5-tetrahydrodipicolinate => 2,3,4,5-Tetrahydrodipicolinate. 2,3,4,5-Tetrahydrodipicolinate + NAD+ + H2O <=> (2S,4S)-4-Hydroxy-2,3,4,5-tetrahydrodipicolinate + NADH + H+ (R04198, EC 1.17.1.8). Catalysed by 4-hydroxy-tetrahydrodipicolinate reductase: CFI11_21420.
- (2S,4S)-4-Hydroxy-2,3,4,5-tetrahydrodipicolinate => 2,3,4,5-Tetrahydrodipicolinate. 2,3,4,5-Tetrahydrodipicolinate + NADP+ + H2O <=> (2S,4S)-4-Hydroxy-2,3,4,5-tetrahydrodipicolinate + NADPH + H+ (R04199, EC 1.17.1.8). Catalysed by 4-hydroxy-tetrahydrodipicolinate reductase: CFI11_21420.
- 3-(4-Hydroxyphenyl)pyruvate => (S)-4-Hydroxymandelate. 3-(4-Hydroxyphenyl)pyruvate + Oxygen <=> (S)-4-Hydroxymandelate + CO2 (R06632, EC 1.13.11.46). Catalysed by 4-hydroxymandelate synthase: CFI11_12525.

[Other genes on the map]
- CFI11_01580: aspartate-semialdehyde dehydrogenase [K00133; EC 1.2.1.11]

This pathway is Monobactam biosynthesis - Thalassococcus sp. S3.
KEGG pathway thaa00261
Class: Metabolism > Biosynthesis of other secondary metabolites
